LOC104229851 targets
Nicotiana sylvestris, PlantRegMap

Genes with the motif in their promoter (638):
LOC104228448, LOC104216545, LOC104223996, LOC104217749, LOC104217350, LOC104239073, LOC104215262, LOC104223630, LOC104218354, LOC104233774, LOC104246547, LOC104243760, LOC104215526, LOC104238811, LOC104245227, LOC104243254, LOC104223819, LOC104236146, LOC104214426, LOC104223081, LOC104233658, LOC104213471, LOC104225151, LOC104231763, LOC104223808,
LOC104240084, LOC104224483, LOC104243587, TRNAF-GAA, LOC104247609, LOC104245833, LOC104238205, LOC104213494, LOC104212848, LOC104246984, LOC104227823, LOC104228715, LOC104237172, LOC104209980, LOC104231212, LOC104210252, LOC104226227, LOC104212881, LOC104212410, LOC104235376, LOC104229881, LOC104225085, LOC104212315, LOC104211964, LOC104231824,
LOC104234527, LOC104219133, LOC104238632, LOC104226279, LOC104224410, LOC104217801, LOC104229173, LOC104237378, LOC104230940, LOC104211895, LOC104242963, LOC104218328, LOC104225337, LOC104227133, LOC104224311, LOC104240174, LOC104220804, LOC104223600, LOC104228497, LOC104238046, LOC104210619, LOC104220614, LOC104220625, LOC104227651, LOC104221432,
LOC104213390, LOC104232332, LOC104221144, LOC104249593, LOC104214058, LOC104231433, LOC104213810, LOC104224867, LOC104215281, LOC104244359, LOC104223601, LOC104225879, LOC104247249, LOC104238955, LOC104242620, LOC104225206, LOC104239518, LOC104247452, LOC104232794, LOC104217074, LOC104223024, LOC104225861, LOC104225513, LOC104245923, LOC104249902,
LOC104209957, LOC104226719, LOC104249598, LOC104222970, LOC104213619, LOC104245556, LOC104243733, LOC104212079, LOC104229057, LOC104236966, LOC104236330, LOC104210539, LOC104242728, LOC104225933, LOC104226073, LOC104232269, LOC104224439, LOC104222822, LOC104238001, LOC104232539, LOC104224261, LOC104228398, LOC104219211, LOC104247348, LOC104227205,
LOC104235922, LOC104210107, LOC104242372, LOC104217765, LOC104214848, LOC104244441, LOC104231722, LOC104238165, LOC104248425, LOC104233019, LOC104236129, LOC104216298, LOC104227348, LOC104226003, LOC104244793, LOC104231503, LOC104214454, LOC104245357, LOC104242383, LOC104218008, LOC104214471, LOC104214702, LOC104230090, LOC104245401, LOC104234666,
LOC104224344, LOC104244391, LOC104242496, LOC104215455, LOC104238925, LOC104214682, LOC104239389, TRNAV-UAC, LOC104231706, LOC104247617, LOC104237860, LOC104235420, LOC104227309, LOC104214755, LOC104247992, LOC104237171, LOC104218131, LOC104244488, LOC104230083, LOC104241350, LOC104246028, LOC104213419, LOC104232560, LOC104224618, LOC104235963,
LOC104235598, LOC104212641, LOC104230676, LOC104214742, LOC104211539, LOC104227020, LOC104219118, LOC104224051, LOC104233945, LOC104236781, LOC104223836, LOC104236935, LOC104247586, TRNAK-UUU, LOC104210616, LOC104211270, LOC104240496, LOC104226714, LOC104221115, LOC104210074, LOC104237039, LOC104222052, LOC104224542, LOC104216692, LOC104230062,
LOC104217544, LOC104247397, LOC104220615, LOC104239414, LOC104222034, LOC104214071, LOC104244099, LOC104240444, LOC104229440, LOC104224468, LOC104233872, LOC104220530, LOC104228822, LOC104210143, LOC104233040, LOC104230137, LOC104232788, LOC104229349, LOC104218516, LOC104215874, LOC104240179, LOC104233857, LOC104239652, LOC104219136, LOC104212794,
LOC104242015, LOC104238172, LOC104231845, LOC104234998, LOC104227828, LOC104246934, LOC104241330, LOC104247550, LOC104231103, LOC104211198, LOC104247676, LOC104215021, LOC104214625, LOC104223364, LOC104215884, LOC104243064, LOC104242597, LOC104223288, LOC104233903, LOC104220284, LOC104214751, LOC104228498, LOC104228696, LOC104244483, LOC104221379,
LOC104224237, LOC104224279, LOC104233106, LOC104237200, LOC104219755, LOC104239062, LOC104227388, LOC104219974, LOC104225704, LOC104243424, LOC104230126, LOC104248105, LOC104239529, LOC104247840, LOC104222320, LOC104214177, LOC104240519, LOC104244556, LOC104236600, LOC104238716, LOC104248568, LOC104247378, LOC104225634, LOC104216917, LOC104238151,
LOC104224188, LOC104234653, LOC104218398, LOC104238155, LOC104214394, LOC104235631, LOC104224918, LOC104247935, LOC104244653, LOC104224250, LOC104240396, LOC104247394, LOC104222353, LOC104213478, LOC104239010, LOC104217300, LOC104221269, LOC104212657, LOC104226371, LOC104224565, LOC104240139, LOC104243235, LOC104226565, LOC104237191, LOC104215225,
LOC104213171, LOC104215387, LOC104215752, LOC104249808, LOC104239976, LOC104246985, LOC104247692, LOC104226866, LOC104238055, LOC104240077, LOC104244720, LOC104242362, LOC104224681, LOC104223119, LOC104232136, LOC104243337, LOC104220595, LOC104210974, LOC104236861, LOC104220910, LOC104226951, LOC104227081, LOC104245507, LOC104233844, LOC104224322,
LOC104230041, LOC104217722, LOC104242861, LOC104246636, LOC104216992, LOC104213470, LOC104238849, LOC104234911, LOC104240415, LOC104226944, LOC104220792, LOC104239846, LOC104249405, LOC104238113, LOC104244684, LOC104212136, LOC104243775, LOC104245456, LOC104225662, LOC104227649, LOC104232023, LOC104211044, LOC104234290, LOC104218711, LOC104212485,
LOC104216726, LOC104222270, LOC104239795, LOC104211494, LOC104239634, LOC104220892, LOC104230605, LOC104226383, LOC104217784, LOC104231756, LOC104239746, LOC104213001, LOC104222444, LOC104240492, LOC104233101, LOC104236609, LOC104211572, LOC104246716, LOC104241863, LOC104239472, LOC104220581, LOC104236191, LOC104211825, LOC104210147, LOC104216751,
LOC104214894, LOC104215563, LOC104225455, LOC104248787, LOC104223927, LOC104234908, LOC104243599, LOC104214412, LOC104229658, LOC104223359, LOC104240048, LOC104242175, LOC104212219, LOC104237914, LOC104247743, LOC104233720, LOC104211116, LOC104218416, LOC104230743, LOC104249876, LOC104244589, LOC104247630, LOC104217517, LOC104217301, LOC104232505,
LOC104241023, LOC104232135, LOC104215415, LOC104243676, LOC104249186, LOC104227297, LOC104233565, LOC104229027, LOC104220806, LOC104224432, LOC104211798, LOC104228421, LOC104232424, LOC104230396, LOC104246287, LOC104249021, LOC104240588, LOC104226431, LOC104222051, LOC104220651, LOC104217319, LOC104232719, LOC104249009, LOC104219331, LOC104228368,
LOC104213066, LOC104241846, LOC104211776, LOC104211180, LOC104249000, LOC104244032, LOC104232889, LOC104248493, LOC104236953, LOC104240137, LOC104243603, LOC104216715, LOC104211918, LOC104210383, LOC104247523, LOC104245257, LOC104232393, LOC104213928, LOC104247212, LOC104222121, LOC104238065, LOC104227245, LOC104220229, LOC104223357, LOC104232391,
LOC104214003, LOC104249406, LOC104225255, LOC104220280, LOC104243122, LOC104237114, LOC104243982, LOC104215006, LOC104241724, LOC104221790, LOC104213190, LOC104216945, LOC104244111, LOC104227093, LOC104212684, LOC104217885, LOC104248991, LOC104217228, LOC104226956, LOC104227872, LOC104211492, LOC104229454, LOC104217034, LOC104231288, LOC104212484,
LOC104243711, LOC104211467, LOC104216818, LOC104232588, LOC104244731, LOC104248411, LOC104238173, LOC104242969, LOC104222531, LOC104210658, LOC104228238, LOC104229435, LOC104247306, LOC104214528, LOC104229951, LOC104231721, LOC104250060, LOC104229552, LOC104211815, LOC104235647, LOC104217950, LOC104238529, LOC104214404, LOC104213442, LOC104220886,
LOC104246768, LOC104246781, LOC104219766, LOC104238049, LOC104230311, LOC104223746, LOC104229420, LOC104224985, LOC104225052, LOC104222178, LOC104219248, LOC104223276, LOC104229205, LOC104215304, LOC104216229, LOC104219350, LOC104228926, LOC104210770, LOC104224788, LOC104216340, LOC104216761, LOC104219652, LOC104244577, LOC104218850, LOC104230404,
LOC104218655, LOC104212278, LOC104239183, LOC104247434, LOC104246966, LOC104237601, LOC104243099, LOC104215247, LOC104229876, LOC104232014, LOC104237779, LOC104237293, LOC104221385, LOC104216149, LOC104214860, LOC104247953, LOC104218205, LOC104217213, LOC104245254, LOC104231317, LOC104232888, LOC104243511, LOC104246824, LOC104212436, LOC104225970,
LOC104239863, LOC104233549, LOC104243863, LOC104214977, LOC104232721, LOC104250142, LOC104210057, LOC104220838, LOC104237767, LOC104235432, LOC104213402, LOC104223027, LOC104245293, LOC104247960, LOC104249300, LOC104213568, LOC104242711, TRNAN-GUU, LOC104217073, LOC104212100, LOC104237891, LOC104231248, LOC104215384, TRNAE-CUC, LOC104227008,
LOC104243636, LOC104228837, LOC104249396, LOC104213692, LOC104216627, LOC104244390, LOC104213075, LOC104234182, LOC104216381, LOC104234209, LOC104220683, LOC104230738, LOC104233618, LOC104231280, LOC104249615, LOC104231137, LOC104217227, LOC104214669, LOC104223439, LOC104242508, LOC104214976, LOC104217120, LOC104232561, LOC104229427, LOC104243664,
LOC104220888, LOC104228520, LOC104229051, LOC104215339, LOC104221762, LOC104218408, LOC104224545, LOC104250039, LOC104236439, LOC104217797, LOC104243905, LOC104214338, LOC104231159, LOC104242081, LOC104245604, LOC104220514, TRNAS-UGA, LOC104210151, LOC104246393, LOC104218999, LOC104242684, LOC104248353, LOC104242348, LOC104228169, LOC104217376,
LOC104229443, LOC104212106, LOC104224093, LOC104243930, LOC104211012, LOC104240681, LOC104218465, LOC104232158, LOC104218987, LOC104221329, LOC104230053, LOC104211782, LOC104220088
